# Arginine and proline metabolism - Rhodopseudomonas boonkerdii
KEGG pathway rbk00330
Organism: Rhodopseudomonas boonkerdii (Prokaryotes > Bacteria > Alphaproteobacteria > Rhodopseudomonas)
Projected from a reference pathway through KEGG orthologs, so not all of it need apply to this organism.
Class: Metabolism > Amino acid metabolism

Proline biosynthesis, glutamate => proline (module M00015, complete in this genome):
Step 1: L-Glutamate => L-Glutamyl 5-phosphate. ATP + L-Glutamate <=> ADP + L-Glutamyl 5-phosphate (R00239, EC 2.7.2.11). Catalysed by glutamate 5-kinase: E0H22_02180.
Step 2: L-Glutamyl 5-phosphate => L-Glutamate 5-semialdehyde. L-Glutamate 5-semialdehyde + Orthophosphate + NADP+ <=> L-Glutamyl 5-phosphate + NADPH + H+ (R03313, EC 1.2.1.41). Catalysed by glutamate-5-semialdehyde dehydrogenase: E0H22_01030.
Step 3: L-Glutamate 5-semialdehyde <=> (S)-1-Pyrroline-5-carboxylate. L-Glutamate 5-semialdehyde <=> (S)-1-Pyrroline-5-carboxylate + H2O (R03314). Non-enzymatic.
Step 4: (S)-1-Pyrroline-5-carboxylate <=> L-Proline. L-Proline + NADP+ <=> (S)-1-Pyrroline-5-carboxylate + NADPH + H+ (R01251, EC 1.5.1.2). Catalysed by pyrroline-5-carboxylate reductase: E0H22_06785.

Polyamine biosynthesis, arginine => ornithine => putrescine (module M00134, complete in this genome):
Step 1: L-Arginine => L-Ornithine. L-Arginine + H2O <=> L-Ornithine + Urea (R00551, EC 3.5.3.1). Catalysed by arginase: rocF (E0H22_19750).
Step 2: L-Ornithine => Putrescine. L-Ornithine <=> Putrescine + CO2 (R00670, EC 4.1.1.17). Catalysed by ornithine decarboxylase: E0H22_05600, E0H22_12935.

Proline degradation, proline => glutamate (module M00970, complete in this genome):
Step 1: L-Proline => (S)-1-Pyrroline-5-carboxylate. L-Proline + Quinone <=> (S)-1-Pyrroline-5-carboxylate + Hydroquinone (R01253, EC 1.5.5.2). Catalysed by RHH-type transcriptional regulator, proline utilization regulon repressor / proline dehydrogenase / delta 1-pyrroline-5-carboxylate dehydrogenase: putA (E0H22_07340).
Step 2: (S)-1-Pyrroline-5-carboxylate <=> L-Glutamate 5-semialdehyde. L-Glutamate 5-semialdehyde <=> (S)-1-Pyrroline-5-carboxylate + H2O (R03314). Non-enzymatic.
Step 3: L-Glutamate 5-semialdehyde => L-Glutamate. L-Glutamate 5-semialdehyde + NADP+ + H2O <=> L-Glutamate + NADPH + H+ (R13148, EC 1.2.1.88). Catalysed by RHH-type transcriptional regulator, proline utilization regulon repressor / proline dehydrogenase / delta 1-pyrroline-5-carboxylate dehydrogenase: putA.

Proline metabolism (module M00972, partly present):
Step 1: L-Ornithine <=> L-Glutamate 5-semialdehyde. L-Ornithine + 2-Oxoglutarate <=> L-Glutamate 5-semialdehyde + L-Glutamate (R00667, EC 2.6.1.13). Catalysed by ornithine--oxo-acid transaminase: hpnO (E0H22_09870).
Step 2: L-Glutamate 5-semialdehyde <=> (S)-1-Pyrroline-5-carboxylate. L-Glutamate 5-semialdehyde <=> (S)-1-Pyrroline-5-carboxylate + H2O (R03314). Non-enzymatic.
Step 3: (S)-1-Pyrroline-5-carboxylate <=> L-Proline. L-Proline + NAD+ <=> (S)-1-Pyrroline-5-carboxylate + NADH + H+ (R01248, EC 1.5.1.2). Catalysed by pyrroline-5-carboxylate reductase: E0H22_06785. Alternatively: Reaction R01251 (E0H22_06785), as in step 4 of module M00015.
Step 4: L-Proline => (S)-1-Pyrroline-5-carboxylate. Reaction R01253 (putA), as in step 1 of module M00970.

GABA biosynthesis, eukaryotes, putrescine => GABA (module M00135, partly present):
Step 1: Putrescine => N-Acetylputrescine. Reaction R01156. No gene is listed for this step.
Step 2: N-Acetylputrescine => N4-Acetylaminobutanal. N-Acetylputrescine + H2O + Oxygen <=> N4-Acetylaminobutanal + Ammonia + Hydrogen peroxide (R04025, EC 1.4.3.4). Catalysed by monoamine oxidase: E0H22_02100.
Step 3: N4-Acetylaminobutanal => 4-Acetamidobutanoate. N4-Acetylaminobutanal + NAD+ + H2O <=> 4-Acetamidobutanoate + NADH + H+ (R05050, EC 1.2.1.3). Catalysed by aldehyde dehydrogenase (NAD+): E0H22_07855, E0H22_09575.
Step 4: 4-Acetamidobutanoate => 4-Aminobutanoate. Reaction R01987. No gene is listed for this step.

Further reactions:
* 4-Guanidinobutanamide => 4-Guanidinobutanoate. 4-Guanidinobutanamide + H2O <=> 4-Guanidinobutanoate + Ammonia (R03180, EC 3.5.1.4). Catalysed by amidase: E0H22_24140, E0H22_05950, E0H22_08190, E0H22_14150, E0H22_22295, E0H22_22665, E0H22_10130.
* 4-Aminobutyraldehyde => 4-Aminobutanoate. 4-Aminobutyraldehyde + NADP+ + H2O <=> 4-Aminobutanoate + NADPH + H+ (R01986, EC 1.2.1.3). Catalysed by aldehyde dehydrogenase (NAD+): E0H22_07855, E0H22_09575.
* 4-Aminobutyraldehyde => 4-Aminobutanoate. 4-Aminobutyraldehyde + NAD+ + H2O <=> 4-Aminobutanoate + NADH + H+ (R02549, EC 1.2.1.3). Catalysed by aldehyde dehydrogenase (NAD+): E0H22_07855, E0H22_09575.
* Creatinine <=> Creatine. Creatinine + H2O <=> Creatine (R01884, EC 3.5.2.10). Catalysed by creatinine amidohydrolase: E0H22_23340.
* Creatinine => N-Methylhydantoin. Creatinine + H2O <=> N-Methylhydantoin + Ammonia (R02922, EC 3.5.4.21). Catalysed by cytosine/creatinine deaminase: E0H22_22300.
* N-Methylhydantoin <=> N-Carbamoylsarcosine. ATP + N-Methylhydantoin + 2 H2O <=> ADP + Orthophosphate + N-Carbamoylsarcosine (R03187, EC 3.5.2.14). Catalysed by N-methylhydantoinase A: E0H22_22845; N-methylhydantoinase B: E0H22_22840.
* L-Glutamate 5-semialdehyde => L-Glutamate. L-Glutamate 5-semialdehyde + NAD+ + H2O <=> L-Glutamate + NADH + H+ (R00245, EC 1.2.1.88). Catalysed by RHH-type transcriptional regulator, proline utilization regulon repressor / proline dehydrogenase / delta 1-pyrroline-5-carboxylate dehydrogenase: putA.
* (S)-1-Pyrroline-5-carboxylate => L-Glutamate. (S)-1-Pyrroline-5-carboxylate + NAD+ + 2 H2O <=> L-Glutamate + NADH + H+ (R00707, EC 1.2.1.88). Catalysed by RHH-type transcriptional regulator, proline utilization regulon repressor / proline dehydrogenase / delta 1-pyrroline-5-carboxylate dehydrogenase: putA.
* L-1-Pyrroline-3-hydroxy-5-carboxylate => Hydroxyproline. Hydroxyproline + NAD+ <=> L-1-Pyrroline-3-hydroxy-5-carboxylate + NADH + H+ (R03291, EC 1.5.1.2). Catalysed by pyrroline-5-carboxylate reductase: E0H22_06785.
* L-1-Pyrroline-3-hydroxy-5-carboxylate => Hydroxyproline. Hydroxyproline + NADP+ <=> L-1-Pyrroline-3-hydroxy-5-carboxylate + NADPH + H+ (R03293, EC 1.5.1.2). Catalysed by pyrroline-5-carboxylate reductase: E0H22_06785.
* L-4-Hydroxyglutamate semialdehyde => L-erythro-4-Hydroxyglutamate. L-erythro-4-Hydroxyglutamate + NADH + H+ <=> L-4-Hydroxyglutamate semialdehyde + NAD+ + H2O (R05051, EC 1.2.1.88). Catalysed by RHH-type transcriptional regulator, proline utilization regulon repressor / proline dehydrogenase / delta 1-pyrroline-5-carboxylate dehydrogenase: putA.
* L-erythro-4-Hydroxyglutamate => (4R)-4-Hydroxy-2-oxoglutarate. L-erythro-4-Hydroxyglutamate + 2-Oxoglutarate <=> (4R)-4-Hydroxy-2-oxoglutarate + L-Glutamate (R05052, EC 2.6.1.1). Catalysed by aspartate aminotransferase: E0H22_23445, E0H22_07010.
* L-erythro-4-Hydroxyglutamate => (4R)-4-Hydroxy-2-oxoglutarate. D-Aspartate + (4R)-4-Hydroxy-2-oxoglutarate <=> Oxaloacetate + L-erythro-4-Hydroxyglutamate (R05053, EC 2.6.1.21). Catalysed by D-alanine transaminase: E0H22_13810.
* L-1-Pyrroline-3-hydroxy-5-carboxylate => L-erythro-4-Hydroxyglutamate. L-1-Pyrroline-3-hydroxy-5-carboxylate + NAD+ + 2 H2O <=> L-erythro-4-Hydroxyglutamate + NADH + H+ (R04444, EC 1.2.1.88). Catalysed by RHH-type transcriptional regulator, proline utilization regulon repressor / proline dehydrogenase / delta 1-pyrroline-5-carboxylate dehydrogenase: putA.
* L-1-Pyrroline-3-hydroxy-5-carboxylate => L-erythro-4-Hydroxyglutamate. L-1-Pyrroline-3-hydroxy-5-carboxylate + NADP+ + 2 H2O <=> L-erythro-4-Hydroxyglutamate + NADPH + H+ (R04445, EC 1.2.1.88). Catalysed by RHH-type transcriptional regulator, proline utilization regulon repressor / proline dehydrogenase / delta 1-pyrroline-5-carboxylate dehydrogenase: putA.
* Peptide => L-Proline. Peptide + H2O <=> L-Proline + Peptide (R00135, EC 3.4.11.5). Catalysed by proline iminopeptidase: pip (E0H22_08145).

Modules complete in this genome:
* Polyamine biosynthesis, arginine => ornithine => putrescine (M00134)
* Proline biosynthesis, glutamate => proline (M00015)
* Proline degradation, proline => glutamate (M00970)
